Dolichospermum heterosporum TAC447 NIES-1697

Carbohydrate-active enzymes of this genome, by CAZy family (locus or protein name [GenBank protein]).
Taxonomy ID: 747523
Lineage: cellular organisms; Bacteria; Bacillati; Cyanobacteriota/Melainabacteria group; Cyanobacteriota; Cyanophyceae; Nostocales; Aphanizomenonaceae; Dolichospermum; Dolichospermum heterosporum
Glycoside Hydrolases (GH) in 20 proteins; GlycosylTransferases (GT) in 100 proteins; Carbohydrate Esterases (CE) in 5 proteins; Carbohydrate-Binding Modules (CBM) in 5 proteins

GH3
  NG743_16710 (NagZ) [UUO13704.1]
GH13
  NG743_22410 [UUO14742.1]
GH23
  NG743_20835 [UUO14456.1]
GH24
  NG743_08495 [UUO17033.1]
GH38
  NG743_26275 [UUO15450.1]
GH57
  NG743_21800 [UUO14637.1]
  NG743_16660 [UUO13697.1]
  NG743_10135 [UUO17944.1]
GH65
  NG743_15540 (PgmB) [UUO13496.1]
GH77
  NG743_01240 (MalQ) [UUO15716.1]
GH100
  NG743_09875 [UUO17261.1]
GH102
  NG743_23100 [UUO14864.1]
  NG743_00475 [UUO15576.1]
GH104
  NG743_15270 [UUO17993.1]
GH116
  NG743_04910 [UUO16390.1]
GH176
  NG743_01555 [UUO15772.1]
GHnc
  NG743_01545 [UUO15770.1]
  NG743_03150 [UUO16067.1]
  NG743_03565 [UUO16137.1]
GT1
  NG743_15790 [UUO13542.1]
  NG743_23845 (fragment) [UUO15004.1]
  NG743_23860 (fragment) [UUO15007.1]
GT2
  NG743_16065 [UUO13589.1]
  NG743_15020 [UUO13409.1]
  NG743_16985 [UUO13751.1]
  NG743_16895 [UUO13734.1]
  NG743_16340 [UUO13638.1]
  NG743_21605 [UUO14599.1]
  NG743_20870 (fragment) [UUO14463.1]
  NG743_15795 [UUO13543.1]
  NG743_20920 (fragment) [UUO14471.1]
  NG743_18285 [UUO13987.1]
  NG743_06490 (fragment) [UUO16673.1]
  NG743_09550 [UUO17205.1]
  NG743_10985 [UUO17460.1]
  NG743_06480 (fragment) [UUO16671.1]
  NG743_07535 [UUO16863.1]
  NG743_11460 [UUO17545.1]
  NG743_06485 [UUO16672.1]
  NG743_12990 [UUO17824.1]
  NG743_26390 [UUO15472.1]
  NG743_11845 [UUO17611.1]
  NG743_11915 [UUO17625.1]
  NG743_12895 (fragment) [UUO17806.1]
  NG743_12905 [UUO17808.1]
  NG743_05355 [UUO16470.1]
  NG743_11850 [UUO17612.1]
  NG743_12915 [UUO17810.1]
  NG743_11905 [UUO17623.1]
  NG743_20260 [UUO18032.1]
GT4
  NG743_14060 [UUO13228.1]
  NG743_16955 [UUO13745.1]
  NG743_23140 [UUO14872.1]
  NG743_14080 [UUO13231.1]
  NG743_16965 [UUO13747.1]
  NG743_23055 [UUO14860.1]
  NG743_17215 [UUO13795.1]
  NG743_15545 [UUO13497.1]
  NG743_14095 [UUO13234.1]
  NG743_16960 [UUO13746.1]
  NG743_24740 [UUO15171.1]
  NG743_14345 [UUO13281.1]
  NG743_16050 [UUO13586.1]
  NG743_15035 (fragment) [UUO13411.1]
  NG743_16980 [UUO13750.1]
  NG743_14085 [UUO13232.1]
  NG743_07730 [UUO16896.1]
  NG743_12925 [UUO17812.1]
  NG743_11910 [UUO17624.1]
  NG743_03900 [UUO16201.1]
  NG743_11555 [UUO17561.1]
  NG743_11475 [UUO17548.1]
  NG743_03935 (fragment) [UUO16208.1]
  NG743_07915 [UUO16930.1]
  NG743_03880 [UUO16197.1]
  NG743_11870 [UUO17616.1]
  NG743_03960 [UUO16213.1]
  NG743_07725 [UUO16895.1]
  NG743_03895 [UUO16200.1]
  NG743_10665 [UUO17400.1]
  NG743_12920 [UUO17811.1]
  NG743_03870 [UUO16195.1]
  NG743_07825 [UUO16913.1]
  NG743_08460 [UUO17027.1]
  NG743_09160 [UUO17928.1]
  NG743_11480 [UUO17549.1]
  NG743_03955 (fragment) [UUO16212.1]
  NG743_07750 [UUO16900.1]
  NG743_03940 (fragment) [UUO16209.1]
  NG743_12910 [UUO17809.1]
  NG743_03950 [UUO16211.1]
  NG743_03875 [UUO16196.1]
  NG743_11970 [UUO17635.1]
  NG743_03920 [UUO16205.1]
  NG743_07830 [UUO16914.1]
  NG743_09060 [UUO17123.1]
GT4+GT4+GT4
  NG743_07695 [UUO16889.1]
GT5
  NG743_05580 (GlgA) [UUO16509.1]
GT19
  NG743_03545 (LpxB) [UUO16134.1]
GT21
  NG743_23740 (HpnI) [UUO14985.1]
GT22
  NG743_17480 [UUO13840.1]
GT26
  NG743_11230 [UUO17504.1]
GT28
  NG743_16030 (MurG) [UUO13582.1]
GT35
  NG743_13085 (GlgP) [UUO17842.1]
GT39
  NG743_14425 [UUO13297.1]
GT41
  NG743_14340 [UUO13280.1]
  NG743_19790 [UUO14265.1]
  NG743_19760 [UUO14259.1]
GT51
  NG743_25205 [UUO15255.1]
  NG743_21875 (PbpC) [UUO14650.1]
  NG743_02655 [UUO15976.1]
  NG743_09835 [UUO17939.1]
GT119
  NG743_09885 (RodA) [UUO17262.1]
  NG743_01970 [UUO15849.1]
GT121
  NG743_01390 [UUO15742.1]
GTnc
  NG743_16055 [UUO13587.1]
  NG743_22405 [UUO14741.1]
  NG743_17035 (PseG) [UUO13760.1]
  NG743_00860 [UUO15645.1]
CE4
  NG743_20270 [UUO14353.1]
  NG743_13240 [UUO13083.1]
  NG743_00760 [UUO15629.1]
CE9
  NG743_03045 (NagA) [UUO16048.1]
CE11
  NG743_03530 (LpxC) (fragment) [UUO16132.1]
CBM32+CBM32
  NG743_15285 [UUO13451.1]
CBM48+GH13
  NG743_13000 (GlgB) [UUO17826.1]
CBM50
  NG743_19450 [UUO14200.1]
  NG743_22535 [UUO14765.1]
  NG743_17755 [UUO13889.1]